Organism: Zea mays CML103
Source: MaizeGDB_E2P2_CML103 E2P2 pathway table (computationally predicted pathway/genome database)

Reaction steps:
1. (+)-dihydrokaempferol + NADPH + dioxygen => (+)-taxifolin + NADP+ + H2O (EC 1.14.13.21)
   no enzyme is linked to this step in the database
2. (2S)-eriodictyol + dioxygen + 2-oxoglutarate => (+)-taxifolin + CO2 + succinate (EC 1.14.11.9)
   enzyme: flavanone 3-dioxygenase, encoded by Zm00021ab001580, Zm00021ab021920, Zm00021ab039190, Zm00021ab041710, Zm00021ab052020, Zm00021ab067310, Zm00021ab067320, Zm00021ab067610, Zm00021ab069040, Zm00021ab073300, Zm00021ab165140, Zm00021ab177950, Zm00021ab203450, Zm00021ab221970, Zm00021ab259790, Zm00021ab381230, Zm00021ab439730, Zm00021ab439740, Zm00021ab441910
3. (+)-taxifolin + NADPH + 2 H+ => (2R,3S,4S)-leucocyanidin + NADP+ (EC 1.1.1.219)
   enzyme: dihydroflavanol 4-reductase, encoded by Zm00021ab038260, Zm00021ab228220, Zm00021ab274740, Zm00021ab350700, Zm00021ab365320, Zm00021ab394880, Zm00021ab439110
   follows step 1
4. (+)-dihydrokaempferol + NADPH + H+ => (2R,3S,4S)-leucopelargonidin + NADP+ (EC 1.1.1.219)
   no enzyme is linked to this step in the database

Genes (26): Zm00021ab001580, Zm00021ab021920, Zm00021ab039190, Zm00021ab041710, Zm00021ab052020, Zm00021ab067310, Zm00021ab067320, Zm00021ab067610, Zm00021ab069040, Zm00021ab073300, Zm00021ab165140, Zm00021ab177950, Zm00021ab203450, Zm00021ab221970, Zm00021ab259790, Zm00021ab381230, Zm00021ab439730, Zm00021ab439740, Zm00021ab441910, Zm00021ab038260, Zm00021ab228220, Zm00021ab274740, Zm00021ab350700, Zm00021ab365320, Zm00021ab394880, Zm00021ab439110

Pathway name: leucopelargonidin and leucocyanidin biosynthesis

Identifier: PWY1F-823
Pathway class: Leucoanthocyanidin (flavan-3,4-diols) Biosynthesis
Linked pathways: proanthocyanidins biosynthesis from flavanols -> anthocyanin biosynthesis; (2R,3S,4S)-leucocyanidin -> proanthocyanidins biosynthesis from flavanols -> anthocyanin biosynthesis; (2R,3S,4S)-leucopelargonidin -> proanthocyanidins biosynthesis from flavanols -> anthocyanin biosynthesis; (+)-dihydrokaempferol -> flavonoid biosynthesis; (2S)-naringenin -> flavonoid biosynthesis
Evidence in the reference record: experimental
References: PMID 12828368, 12435592, 15720617, 11402179, 11287230, 10504566, 10536025, 8223617, 8685272, 11030432

Summary (from the reference record of this pathway):
General background: Leucoanthocyanidins such as leucopelargonidin and leucocyanidin are colorless intermediates in the biosynthetic course to build up the corresponding colored anthocyanins (anthocyanin biosynthesis) [PMID 12828368]. Leucoanthocyanidins are compounds at a branch-point embedded in that metabolic sequence. They either can be oxidized to form anthocyanins or can be reduced to serve as precursors for catechins and proanthocyanins (proanthocyanidins biosynthesis from flavanols) [PMID 12435592] [PMID 15720617]. As such leucoanthocyanidins represent an important regulatory point to feed a range of flavonoid subclasses of diverse biological properties [PMID 11402179]. Flavonoids are extensively modified by a number of reactions such as hydroxylation, methylation, glycosylation and acylation. The hydroxylation of the flavonoid B-ring at the 3',4' or 5' position leads to a variety of flavonoids contributing to different colors of flowers and seeds [PMID 11287230]. The monohydroxylated leucopelargonidin and the dihydroxylated leucocyanidin give rise to anthocyanins adding red/pink colors to a broad variety of plants, including Arabidopsis thaliana [PMID 10504566] [PMID 10536025]. About the pathway: Leucopelargonidin and leucocyanidin derive from dihydrokaempferol and dihydroquercetin, respectively which, in turn are either formed by a Fe2+/oxoglutarate-dependent hydroxylation of naringenin to generate dihydrokaempferol and eriodictyol to make dihydroquercetin [PMID 8223617] [PMID 8685272] or a cytochrome P450-dependent monooxygenase (flavonoid 3'hydroxylase) which hydroxylates dihydrokaempferol to form dihydroquercetin [PMID 11030432]. The discernible step in the biosynthetic route towards leucoanthocyanidins is the stereospecific reduction of (2R,3R)-dihydroflavonols carried out by dihydroflavonol 4-reductase. The enzyme exhibits a pronounced substrate specificity which determines a visible pattern of anthocyanins, catechins and proanthocyanidins indicative for certain species [PMID 12435592]. The lack of the B-ring modifying enzyme flavonoid 3',5'-hydroxylase catalyzing the formation of 3',4',5'-pentahydroxylated compounds and derivatives thereof (e.g. dihydromyricetin) in Arabidopsis [PMID 10536025] prevents the biosynthesis of the glucosylated anthocyanidins delphinidin, petunidin and malvidin, contributing to the blue/violet colors in plants (compare leucodelphinidin biosynthesis).
